L-proline degradation into L-glutamate in Methyloceanibacter caenitepidi

Class: Amino-acid degradation. Proteins placed by automatic annotation (unreviewed entries).

Sub-pathway: L-glutamate from L-proline
Step 2 of 2: L-glutamate gamma-semialdehyde dehydrogenase (EC 1.2.1.88); proline dehydrogenase (EC 1.5.5.2). Genes: GL4_2240 (A0A0A8K560)
  L-glutamate 5-semialdehyde + NAD(+) + H2O = L-glutamate + NADH + 2 H(+) [RHEA:30235]
  L-proline + a quinone = (S)-1-pyrroline-5-carboxylate + a quinol + H(+) [RHEA:23784]
